D-alanine biosynthesis in Hyphomonas hirschiana VP5

Class: Amino-acid biosynthesis. Proteins placed by automatic annotation (unreviewed entries).

Sub-pathway: D-alanine from L-alanine
Step 1 of 1: alanine racemase (EC 5.1.1.1). Genes: HHI_06009 (A0A059FXH6), HHI_01600 (A0A059FZZ5)
  L-alanine = D-alanine [RHEA:20249]
